Organism: Horornis vulcanius. Proteins placed by automatic annotation (unreviewed entries).

Sub-pathway: creatine from L-arginine and glycine
Step 1 of 2: glycine amidinotransferase (EC 2.1.4.1). Genes: Gatm (HORVUL_R05225, A0A7L3M4T7)
  L-arginine + glycine = guanidinoacetate + L-ornithine [RHEA:13201]

Pathway: creatine biosynthesis (amine and polyamine biosynthesis) in Horornis vulcanius.
